# Mcrip1
Organism: Mus musculus (translated from human by orthology)
Identifier: Q3UGS4
Protein name: Mapk-regulated corepressor-interacting protein 1

Regulation collected from pathway and interaction resources:
- Mapk1 (Mitogen-activated protein kinase 1) inhibits Mcrip1 [PhosphoSite, SIGNOR, iPTMnet; PMID 25728771]
- Mapk3 (Mitogen-activated protein kinase 3) inhibits Mcrip1 [PhosphoSite, SIGNOR, iPTMnet; PMID 25728771]
- Phosphorylation at Ser21 by Mapk3 [PhosphoSite, SIGNOR; PMID 25728771]; Mapk1 [PhosphoSite, SIGNOR; PMID 25728771]
- Phosphorylation at Thr30 by Mapk3 [PhosphoSite, SIGNOR; PMID 25728771]; Mapk1 [PhosphoSite, SIGNOR; PMID 25728771]